L-histidine biosynthesis in Solitalea koreensis

Class: Amino-acid biosynthesis. Proteins placed by automatic annotation (unreviewed entries).

Sub-pathway: L-histidine from 5-phospho-alpha-D-ribose 1-diphosphate
Step 1 of 9: ATP phosphoribosyltransferase (EC 2.4.2.17). Genes: hisG (SAMN06265350_102263, A0A521BK84)
  1-(5-phospho-beta-D-ribosyl)-ATP + diphosphate = 5-phospho-alpha-D-ribose 1-diphosphate + ATP [RHEA:18473]
Step 3 of 9: phosphoribosyl-AMP cyclohydrolase (EC 3.5.4.19); phosphoribosyl-ATP diphosphatase (EC 3.6.1.31). Genes: hisI (SAMN06265350_102271, A0A521BKA7)
  1-(5-phospho-beta-D-ribosyl)-5'-AMP + H2O = 1-(5-phospho-beta-D-ribosyl)-5-[(5-phospho-beta-D-ribosylamino)methylideneamino]imidazole-4-carboxamide [RHEA:20049]
  1-(5-phospho-beta-D-ribosyl)-ATP + H2O = 1-(5-phospho-beta-D-ribosyl)-5'-AMP + diphosphate + H(+) [RHEA:22828]
Step 4 of 9: 1-(5-phosphoribosyl)-5-[(5-phosphoribosylamino)methylideneamino]imidazole-4-carboxamide isomerase (EC 5.3.1.16). Genes: hisA (SAMN06265350_102269, A0A521BKB6)
  1-(5-phospho-beta-D-ribosyl)-5-[(5-phospho-beta-D-ribosylamino)methylideneamino]imidazole-4-carboxamide = 5-[(5-phospho-1-deoxy-D-ribulos-1-ylimino)methylamino]-1-(5-phospho-beta-D-ribosyl)imidazole-4-carboxamide [RHEA:15469]
Step 5 of 9: imidazole glycerol-phosphate synthase (EC 4.3.2.10). Genes: hisF (SAMN06265350_102270, A0A521BLP1)
  5-[(5-phospho-1-deoxy-D-ribulos-1-ylimino)methylamino]-1-(5-phospho-beta-D-ribosyl)imidazole-4-carboxamide + L-glutamine = D-erythro-1-(imidazol-4-yl)glycerol 3-phosphate + 5-amino-1-(5-phospho-beta-D-ribosyl)imidazole-4-carboxamide + L-glutamate + H(+) [RHEA:24793]
Step 5 of 9: imidazole glycerol-phosphate synthase (EC 4.3.2.10); glutaminase (EC 3.5.1.2). Genes: hisH (SAMN06265350_102268, A0A521BL57)
  5-[(5-phospho-1-deoxy-D-ribulos-1-ylimino)methylamino]-1-(5-phospho-beta-D-ribosyl)imidazole-4-carboxamide + L-glutamine = D-erythro-1-(imidazol-4-yl)glycerol 3-phosphate + 5-amino-1-(5-phospho-beta-D-ribosyl)imidazole-4-carboxamide + L-glutamate + H(+) [RHEA:24793]
  L-glutamine + H2O = L-glutamate + NH4(+) [RHEA:15889]
Step 6 of 9: imidazoleglycerol-phosphate dehydratase (EC 4.2.1.19); histidinol-phosphatase (EC 3.1.3.15). Genes: hisB (SAMN06265350_102267, A0A521BK61)
  D-erythro-1-(imidazol-4-yl)glycerol 3-phosphate = 3-(imidazol-4-yl)-2-oxopropyl phosphate + H2O [RHEA:11040]
  L-histidinol phosphate + H2O = L-histidinol + phosphate [RHEA:14465]
Step 7 of 9: histidinol-phosphate transaminase (EC 2.6.1.9). Genes: hisC (SAMN06265350_102266, A0A521BLL2)
  L-histidinol phosphate + 2-oxoglutarate = 3-(imidazol-4-yl)-2-oxopropyl phosphate + L-glutamate [RHEA:23744]
Step 9 of 9: histidinol dehydrogenase (EC 1.1.1.23). Genes: hisD (SAMN06265350_102265, A0A521BKB9)
  L-histidinol + 2 NAD(+) + H2O = L-histidine + 2 NADH + 3 H(+) [RHEA:20641]
